1,2-propanediol degradation in Strawberry lethal yellows phytoplasma (CPA) str. NZSb11

Class: Polyol metabolism. Proteins placed by automatic annotation (unreviewed entries).

Member: phosphate propanoyltransferase (EC 2.3.1.222). Genes: pduL (SLY_0146, R4RL64)
  propanoyl-CoA + phosphate = propanoyl phosphate + CoA [RHEA:28046]
